NAD salvage pathway V (PNC V cycle) in Corynebacterium pseudopelargi
Subsystem of Corynebacterium-Pseudopelargi (paromita98/RECONSTRUCTION-OF-GENOME-SCALE-METABOLIC-MODEL), a genome-scale metabolic model of Corynebacterium pseudopelargi. It holds 6 reactions and 2 genes.

1. ATP:nicotinamide-nucleotide adenylyltransferase (rxn00105_c0), EC 2.7.7.18
   ATP + Nicotinamide ribonucleotide ⇌ PPi + NAD  (cytosol)
   Genes: NZ_CP033898_1_573096_573707
   KEGG R00137; MetaNetX MNXR95841

2. Nicotinamide amidohydrolase (rxn00938_c0), EC 3.5.1.19
   H2O + Nicotinamide → NH3 + Niacin  (cytosol)
   KEGG R01268; MetaNetX MNXR101977

3. Nicotinate D-ribonucleotide:diphosphate phosphoribosyltransferase (rxn01265_c0), EC 6.3.4.21, 2.4.2.11
   PRPP + Niacin → PPi + Nicotinate ribonucleotide  (cytosol)

4. ATP:nicotinamide-nucleotide adenylyltransferase (rxn02155_c0), EC 2.7.7.18
   ATP + Nicotinate ribonucleotide ⇌ PPi + Deamido-NAD  (cytosol)
   Genes: NZ_CP033898_1_573096_573707
   KEGG R03005; MetaNetX MNXR101978

5. deamido-NAD+:ammonia ligase (AMP-forming) (rxn00138_c0), EC 6.3.1.5
   NH3 + ATP + Deamido-NAD → PPi + 2 H+ + NAD + AMP  (cytosol)
   Genes: NZ_CP033898_1_479416_478607
   KEGG R00189; MetaNetX MNXR101897

6. nicotinic acid mononucleotide pyrophosphorylase (rxn08981_c0), EC 6.3.4.21, 2.4.2.11
   H2O + ATP + PRPP + Niacin → PPi + Phosphate + H+ + ADP + Nicotinate ribonucleotide  (cytosol)
   KEGG R01724; MetaNetX MNXR101909